A KEGG organism pathway
Organism: Caloenas nicobarica (Nicobar pigeon) (Eukaryotes > Animals > Birds > other Neoaves)
Genes are placed on KEGG's reference pathway by orthology. The organism may not use every step.
Only part of this genome's gene assignments is listed here.

Reactions:
- Malonyl-[acp] methyl ester => 3-Ketoglutaryl-[acp] methyl ester. Malonyl-[acp] methyl ester + Malonyl-[acyl-carrier protein] <=> 3-Ketoglutaryl-[acp] methyl ester + CO2 + Acyl-carrier protein (R10115, EC 2.3.1.179). Catalysed by 3-oxoacyl-[acyl-carrier-protein] synthase II: OXSM (135985653).
- Glutaryl-[acp] methyl ester => 3-Ketopimeloyl-[acp] methyl ester. Glutaryl-[acp] methyl ester + Malonyl-[acyl-carrier protein] <=> 3-Ketopimeloyl-[acp] methyl ester + CO2 + Acyl-carrier protein (R10119, EC 2.3.1.179). Catalysed by 3-oxoacyl-[acyl-carrier-protein] synthase II: OXSM.
- Biotin => Biotinyl-5'-AMP. ATP + Biotin <=> Diphosphate + Biotinyl-5'-AMP (R01074, EC 6.3.4.10, 6.3.4.11, 6.3.4.15, 6.3.4.9). Catalysed by biotin---protein ligase: HLCS (135991941).
- Biotinyl-5'-AMP => Holo-[carboxylase]. Biotinyl-5'-AMP + Apo-[carboxylase] <=> AMP + Holo-[carboxylase] (R05145, EC 6.3.4.10, 6.3.4.11, 6.3.4.15, 6.3.4.9). Catalysed by biotin---protein ligase: HLCS.
- Biocytin => L-Lysine + Biotin. Biocytin + H2O <=> Biotin + L-Lysine (R01077, EC 3.5.1.12). Catalysed by biotinidase: BTD (135984838).

The pathway described above: Biotin metabolism - Caloenas nicobarica (Nicobar pigeon)
KEGG pathway cnic00780
Class: Metabolism > Metabolism of cofactors and vitamins
